Gut microbiome atlas model msp_0994: Cysteine and methionine metabolism
Organism: Selenomonadaceae bacterium UBA2829 (metagenomic species pangenome msp_0994)
28 reactions.
The model file names no subsystems; reactions are grouped by the subsystem or pathway that their identifiers have in BiGG, VMH, KEGG or MetaCyc, so a group may be only a fragment of its pathway.

reaction | equation | compartment | EC | gene rule | PMID
serine O-acetyltransferase | Acetyl-CoA + L-Serine → CoA + O-Acetyl-L-serine | cytosol | 2.3.1.30 | - | -
O3-Acetyl-L-serine acetate-lyase (adding hydrogen sulfide) | H2S + O-Acetyl-L-serine → Acetate + H+ + L-Cysteine | cytosol | 2.5.1.47, 2.5.1.65, 4.2.99.8 | - | -
O-Acetyl-L-homoserine succinate-lyase (adding cysteine) | L-Cysteine + O-Acetyl-L-homoserine ⇌ Acetate + Cystathionine | cytosol | 2.5.1.49, 4.2.99.9 | - | -
L-Cysteine L-homocysteine-lyase (deaminating) | H2O + L-Cysteine → NH3 + Pyruvate + H2S | cytosol | 4.1.99.1, 4.4.1.1, 4.4.1.8 | - | -
L-Cystine Lysteine-lyase (deaminating) | H2O + L-Cystine ⇌ NH3 + Pyruvate + Thiocysteine | cytosol | 4.4.1.1, 4.4.1.8 | - | -
O-Acetyl-L-homoserine acetate-lyase (adding methanethiol) | H2S + O-Acetyl-L-homoserine → Acetate + H+ + Homocysteine | cytosol | 2.5.1.49, 4.2.99.8, 4.2.99.10 | - | -
S-Adenosyl-L-homocysteine hydrolase | Adenosine + Homocysteine → H2O + S-Adenosyl-homocysteine | cytosol | 3.3.1.1 | - | -
S-Adenosyl-L-homocysteine homocysteinylribohydrolase | H2O + S-Adenosyl-homocysteine ⇌ Adenine + S-Ribosylhomocysteine | cytosol | 3.2.2.9 | - | -
5'-Methylthioadenosine:orthophosphate | Phosphate + H+ + 5-Methylthioadenosine ⇌ Adenine + methylthioribose-1-phosphate | cytosol | 2.4.2.28 | - | -
5-Methylthio-5-deoxy-D-ribose-1-phosphate ketol-isomerase | methylthioribose-1-phosphate ⇌ methylthioribulose-1-phosphate | cytosol | 5.3.1.23 | - | -
S-Methyl-5-thio-D-ribulose-1-phosphate hydro-lyase | methylthioribulose-1-phosphate → H2O + 2,3-diketo5-methylthio-1-phosphopentane | cytosol | 4.2.1.109 | - | -
5-Methyltetrahydrofolate:L-homocysteine S-methyltransferase | 5-Methyltetrahydrofolate + Homocysteine → L-Methionine + Tetrahydrofolate | cytosol | 2.1.1.13, 2.1.1.14 | - | -
ATP:L-methione S-adenosyltransferase | H2O + ATP + L-Methionine ⇌ Phosphate + PPi + S-Adenosyl-L-methionine | cytosol | 2.5.1.6 | - | -
S-Adenosyl-L-methionine carboxy-lyase | S-Adenosyl-L-methionine + H+ → CO2 + S-Adenosylmethioninamine | cytosol | 4.1.1.50 | - | -
S-Adenosylmethioninamine:putrescine 3-aminopropyltransferase | Putrescine + S-Adenosylmethioninamine → H+ + 5-Methylthioadenosine + Spermidine | cytosol | 2.5.1.16 | - | -
S-Adenosylmethioninamine:putrescine 3-aminopropyltransferase | Spermidine + S-Adenosylmethioninamine → H+ + 5-Methylthioadenosine + Spermine | cytosol | 2.5.1.16, 2.5.1.22 | - | -
L-Methionine methanethiol-lyase (deaminating) | H2O + L-Methionine ⇌ NH3 + 2-Oxobutyrate + MTTL | cytosol | 4.4.1.11 | - | -
2-keto-4-methylthiobutyrate transamination | L-Glutamate + 4-methylthio 2-oxobutyrate ⇌ 2-Oxoglutarate + L-Methionine | cytosol | 2.6.1.5, 2.6.1.57 | - | -
L-Cysteine:2-oxoglutarate aminotransferase | 2-Oxoglutarate + L-Cysteine ⇌ L-Glutamate + Mercaptopyruvate | cytosol | 2.6.1.3, 2.6.1.1 | - | -
L-Cysteate:2-oxoglutarate aminotransferase | 2-Oxoglutarate + L-Cysteate ⇌ L-Glutamate + 3-Sulfopyruvate | cytosol | 2.6.1.1 | - | -
3-Sulfino-L-alanine:2-oxoglutarate aminotransferase | L-Glutamate + 3-Sulfinopyruvate → 2-Oxoglutarate + 3-Sulfinoalanine | cytosol | 2.6.1.1 | - | -
5-Methyltetrahydropteroyltri-L-glutamate:L-homocysteine | 5-Methyltetrahydropteroyltri-L-glutamate + Homocysteine → L-Methionine + Tetrahydropteroyltri-L-glutamate | cytosol | 2.1.1.14 | - | -
O-Succinyl-L-homoserine succinate-lyase (adding cysteine) | H2S + O-Succinyl-L-homoserine → Succinate + H+ + Homocysteine | cytosol | 2.5.1.48, 4.2.99.9, 2.5.1.- | - | -
L-Serine hydro-lyase (deaminating) | L-Serine ⇌ H2O + Dehydroalanine | cytosol | 4.3.1.17 | - | -
Acetyl-CoA:L-homoserine O-acetyltransferase | Acetyl-CoA + L-Homoserine → CoA + O-Acetyl-L-homoserine | cytosol | 2.3.1.31 | - | -
O-Acetyl-L-homoserine acetate-lyase (adding methanethiol) | H2S2O3 + O-Acetyl-L-homoserine + trdrd → Acetate + Sulfite + Homocysteine + trdox | cytosol | 2.5.1.49 | - | -
Succinyl-CoA:L-homoserine O-succinyltransferase | Succinyl-CoA + L-Homoserine → CoA + O-Succinyl-L-homoserine | cytosol | 2.3.1.46 | - | -
O-Succinyl-L-homoserine succinate-lyase (adding cysteine) | H2O + O-Succinyl-L-homoserine → NH3 + Succinate + H+ + 2-Oxobutyrate | cytosol | 2.5.1.48, 4.2.99.9 | - | -